Pathway: Quorum sensing - Oxalobacter vibrioformis
KEGG pathway ovb02024
Organism: Oxalobacter vibrioformis (Prokaryotes > Bacteria > Betaproteobacteria > Oxalobacter)
Genes are placed on KEGG's reference pathway by orthology. The organism may not use every step.
Class: Cellular Processes > Cellular community - prokaryotes

Quorum sensing (QS) is a regulatory system that allows bacteria to share information about cell density and adjust gene expression accordingly. All QS bacteria produce and release chemical signal molecules called autoinducers (AIs) that increase in concentration as a function of cell density. The most commonly studied AIs belong to one of the following three categories: acylated homoserine lactones, also referred to as AI-1, used by Gram-negative bacteria; peptide signals, used by Gram-positive bacteria; and AI-2, used by both Gram-negative and Gram-positive bacteria. QS can be divided into at least 4 steps: production of AIs by the bacterial cell; release of AIs, either actively or passively, into the surrounding environment; recognition of AIs by specific receptors; and leading to changes in gene regulation once they exceed a threshold concentration. The processes controlled by QS include virulence, competence, conjugation, antibiotic production, motility, sporulation, and biofilm formation.

Interactions and regulation (reference wiring, genes placed by orthology):
NB640_09185 [qseC] activates NB640_09190 [qseB] by phosphorylation.
NB640_09190 [qseB] induces expression of flhD and flhC.

Genes:
hfq (NB640_02905): RNA chaperone Hfq [K03666]
trpE (NB640_05395): anthranilate synthase component I [K01657; EC 4.1.3.27]
NB640_06405: aminodeoxychorismate/anthranilate synthase component II [K01658; EC 4.1.3.27]
aroG (NB640_05840): 3-deoxy-7-phosphoheptulonate synthase AroG [K01626; EC 2.5.1.54]
NB640_09185: ATP-binding protein [K07645; EC 2.7.13.3]
NB640_09190: response regulator [K07666]
flhD (NB640_09670): flagellar transcriptional regulator FlhD [K02403]
flhC (NB640_09675): flagellar transcriptional regulator FlhC [K02402]
NB640_00395: transcriptional repressor [K09823]
ribD (NB640_06235): bifunctional diaminohydroxyphosphoribosylaminopyrimidine deaminase/5-amino-6-(5-phosphoribosylamino)uracil reductase RibD [K11752; EC 3.5.4.26, 1.1.1.193]
NB640_04650: efflux transporter outer membrane subunit [K18139]
NB640_09450: efflux transporter outer membrane subunit [K18139]
NB640_07600: ABC transporter substrate-binding protein [K02035]
NB640_07610: ABC transporter permease [K02033]
NB640_07615: ABC transporter permease [K02034]
NB640_07620: ABC transporter ATP-binding protein [K02031, K02032]
yidC (NB640_06435): membrane protein insertase YidC [K03217]
secE (NB640_07785): preprotein translocase subunit SecE [K03073]
secG (NB640_04080): preprotein translocase subunit SecG [K03075]
secY (NB640_07950): preprotein translocase subunit SecY [K03076]
yajC (NB640_07065): preprotein translocase subunit YajC [K03210]
secA (NB640_05660): preprotein translocase subunit SecA [K03070; EC 7.4.2.8]
ftsY (NB640_08195): signal recognition particle-docking protein FtsY [K03110]
secB (NB640_05875): protein-export chaperone SecB [K03071]
ffh (NB640_05085): signal recognition particle protein [K03106; EC 3.6.5.4]

Compounds on the reference map, across all species:
Oxygen; Orthophosphate; Sulfate; Succinate semialdehyde; 4-Aminobutanoate; L-Noradrenaline; L-Adrenaline; L-Fucose; N-Butyryl-L-homoserine lactone; N-(3-Oxooctanoyl)homoserine lactone; N-Heptanoylhomoserine lactone; N-(3-Hydroxy-7-cis-tetradecenoyl)homoserine lactone; 2-Heptyl-3-hydroxy-quinolone; AI-2; 3',5'-Cyclic diGMP; CAI-1; N-Acyl-L-homoserine lactone; cis-11-Methyl-2-dodecenoic acid; 2-Heptyl-4(1H)-quinolone; N-(4-Coumaroyl)-L-homoserine lactone; (4S)-4-Hydroxy-5-phosphooxypentane-2,3-dione; N-(3-Hydroxybutanoyl)-L-homoserine lactone; N-Hexanoyl-L-homoserine lactone; N-(3-Oxohexanoyl)-L-homoserine lactone; N-Octanoyl-L-homoserine lactone; N-3-Hydroxyoctanoyl-L-homoserine lactone; N-3-Oxo-dodecanoyl-L-homoserine lactone; cis-2-Dodecenoic acid; AIP-1; CSP; CSP; Blp; SHP2; SHP3; cCF10; iCF10; cAD1; iAD1; ComX pheromone; PhrA pentapeptide; PhrC pentapeptide; PhrE pentapeptide; PhrF pentapeptide; PhrG pentapeptide; PhrH pentapeptide; PhrK pentapeptide; NprX peptide; PapR peptide; AIP-2; AIP-3; AIP-4; AgrD peptide; AgrD1 peptide; GBAP; R-THMF

Related pathways:
Flagellar assembly
